Nucleotide excision repair - Thermococcus profundus
KEGG pathway tprf03420
Organism: Thermococcus profundus (Prokaryotes > Archaea > Methanobacteriota > Thermococcus)
Derived from the reference map by orthology, which does not show that the pathway is active here.
Class: Genetic Information Processing > Replication and repair

## Genes
  A3L09_10615: hypothetical protein [K03657; EC 5.6.2.4]
  A3L09_08690: DNA repair helicase [K10844; EC 5.6.2.3]
  A3L09_04725: DNA polymerase sliding clamp [K04802]
  A3L09_10660: hypothetical protein [K04802]
  A3L09_04330: DNA ligase [K10747; EC 6.5.1.1, 6.5.1.6, 6.5.1.7]
